Organism: Acinetobacter vivianii. Proteins placed by automatic annotation (unreviewed entries).

Sub-pathway: acetyl-CoA from acetate
Step 1 of 2: acetate kinase (EC 2.7.2.1). Genes: ackA (F892_03256, N9PZX6)
  acetate + ATP = acetyl phosphate + ADP [RHEA:11352]
Step 2 of 2: phosphate acetyltransferase (EC 2.3.1.8). Genes: F892_03257 (N9NH59)
  acetyl-CoA + phosphate = acetyl phosphate + CoA [RHEA:19521]

Pathway: acetyl-CoA biosynthesis (metabolic intermediate biosynthesis) in Acinetobacter vivianii.
